A KEGG organism pathway
Organism: Candidatus Tenderia electrophaga (Prokaryotes > Bacteria > other Gammaproteobacteria > Tenderia)
Derived from the reference map by orthology, which does not show that the pathway is active here.

Genes
Tel_03040: hypothetical protein [K03767; EC 5.2.1.8]

Name of this pathway: Viral life cycle - HIV-1 - Candidatus Tenderia electrophaga
KEGG pathway tee03250
Class: Genetic Information Processing > Information processing in viruses
